Protein homeostasis > protein quality control > ER Quality Control (ERQC) machinery > calnexin/calreticulin chaperone system > CNX-CRT cycle
Eucalyptus grandis, MapMan bin assignment (PLAZA 5.0)

Identifier: 19.1.1.1.1
Parent bin: Protein homeostasis > protein quality control > ER Quality Control (ERQC) machinery > calnexin/calreticulin chaperone system
Child terms with annotated genes: Protein homeostasis > protein quality control > ER Quality Control (ERQC) machinery > calnexin/calreticulin chaperone system > CNX-CRT cycle > lectin chaperone (CNX) (1); Protein homeostasis > protein quality control > ER Quality Control (ERQC) machinery > calnexin/calreticulin chaperone system > CNX-CRT cycle > lectin chaperone (CRT) (3)

Protein homeostasis > protein quality control > ER Quality Control (ERQC) machinery > calnexin/calreticulin chaperone system > CNX-CRT cycle > lectin chaperone (CNX) (1):
LOC104433743

Protein homeostasis > protein quality control > ER Quality Control (ERQC) machinery > calnexin/calreticulin chaperone system > CNX-CRT cycle > lectin chaperone (CRT) (3):
- LOC104414665 (calreticulin)
- LOC104447947 (calreticulin-3)
- LOC104426918 (calreticulin-3)
